Organism: Rattus norvegicus (translated from human by orthology)

Regulation collected from pathway and interaction resources:
1. E2f4 regulates transcription of [this gene product] [HTRIdb; PMID 17531812]
2. Foxp3 regulates transcription of [this gene product] [HTRIdb; PMID 20554955]

Target: Ankrd22
Identifier: A0A8I6A2D2